Glycogen biosynthesis in Avibacterium avium

Class: Glycan biosynthesis. Proteins placed by automatic annotation (unreviewed entries).

Member: glucose-1-phosphate adenylyltransferase (EC 2.7.7.27). Genes: glgC (NCTC11297_01505, A0A379AT36)
  alpha-D-glucose 1-phosphate + ATP + H(+) = ADP-alpha-D-glucose + diphosphate [RHEA:12120]
Member: starch synthase (EC 2.4.1.21). Genes: glgA (NCTC11297_01504, A0A379AS67)
  [(1->4)-alpha-D-glucosyl](n) + ADP-alpha-D-glucose = [(1->4)-alpha-D-glucosyl](n+1) + ADP + H(+) [RHEA:18189]
Other members. Genes: glgB (NCTC11297_01507, A0A379ATN0)
